Ubiquinone biosynthesis in Arenimonas malthae CC-JY-1

Class: Cofactor biosynthesis. Proteins placed by automatic annotation (unreviewed entries).

Member: 4-hydroxybenzoate polyprenyltransferase (EC 2.5.1.39). Genes: ubiA (N790_07965, A0A091B772)
  all-trans-octaprenyl diphosphate + 4-hydroxybenzoate = 4-hydroxy-3-(all-trans-octaprenyl)benzoate + diphosphate [RHEA:27782]
Member: 2-methoxy-6-polyprenyl-1,4-benzoquinol methylase (EC 2.1.1.201); demethylmenaquinone methyltransferase (EC 2.1.1.163). Genes: ubiE (N790_06740, A0A091B9L6)
  a 2-methoxy-6-(all-trans-polyprenyl)benzene-1,4-diol + S-adenosyl-L-methionine = a 5-methoxy-2-methyl-3-(all-trans-polyprenyl)benzene-1,4-diol + S-adenosyl-L-homocysteine + H(+) [RHEA:28286]
  a 2-demethylmenaquinol + S-adenosyl-L-methionine = a menaquinol + S-adenosyl-L-homocysteine + H(+) [RHEA:42640]
Member: 3-demethylubiquinol 3-O-methyltransferase (EC 2.1.1.64); 2-polyprenyl-6-hydroxyphenol methylase (EC 2.1.1.222). Genes: ubiG (N790_06890, A0A091BUK3)
  a 3-demethylubiquinol + S-adenosyl-L-methionine = a ubiquinol + S-adenosyl-L-homocysteine + H(+) [RHEA:44380]
  a 3-(all-trans-polyprenyl)benzene-1,2-diol + S-adenosyl-L-methionine = a 2-methoxy-6-(all-trans-polyprenyl)phenol + S-adenosyl-L-homocysteine + H(+) [RHEA:31411]
Member: 3-demethoxyubiquinol 3-hydroxylase (EC 1.14.99.60). Genes: coq7 (N790_13690, A0A091C5C1)
  a 5-methoxy-2-methyl-3-(all-trans-polyprenyl)benzene-1,4-diol + AH2 + O2 = a 3-demethylubiquinol + A + H2O [RHEA:50908]
Other members. Genes: ubiK (N790_12455, A0A091AMX4), ubiU (N790_02880, A0A091AS79), N790_09935 (A0A091AYZ1), ubiJ (N790_09930, A0A091B1V8), N790_08565 (A0A091B497), N790_08570 (A0A091B4S1), ubiT (N790_02850, A0A091BCS9), ubiV (N790_02875, A0A091BCT5)
